Organism: Orlajensenia flava. Proteins placed by automatic annotation (unreviewed entries).

Sub-pathway: 1-deoxy-D-xylulose 5-phosphate from D-glyceraldehyde 3-phosphate and pyruvate
Step 1 of 1: 1-deoxy-D-xylulose-5-phosphate synthase (EC 2.2.1.7). Genes: dxs (E6C70_04720, A0A4S4FWK4)
  D-glyceraldehyde 3-phosphate + pyruvate + H(+) = 1-deoxy-D-xylulose 5-phosphate + CO2 [RHEA:12605]

Pathway: 1-deoxy-D-xylulose 5-phosphate biosynthesis (metabolic intermediate biosynthesis) in Orlajensenia flava.
